Pentose phosphate pathway in Brevundimonas abyssalis TAR-001

Class: Carbohydrate degradation. Proteins placed by automatic annotation (unreviewed entries).

Sub-pathway: D-ribose 5-phosphate from D-ribulose 5-phosphate (non-oxidative stage)
Step 1 of 1: ribose-5-phosphate isomerase (EC 5.3.1.6). Genes: rpiA (MBEBAB_2521, A0A8E0NDF3)
  aldehydo-D-ribose 5-phosphate = D-ribulose 5-phosphate [RHEA:14657]

Sub-pathway: D-glyceraldehyde 3-phosphate and beta-D-fructose 6-phosphate from D-ribose 5-phosphate and D-xylulose 5-phosphate (non-oxidative stage)
Step 2 of 3: transaldolase (EC 2.2.1.2). Genes: tal (MBEBAB_0826, A0A8E0NAM6)
  D-sedoheptulose 7-phosphate + D-glyceraldehyde 3-phosphate = D-erythrose 4-phosphate + beta-D-fructose 6-phosphate [RHEA:17053]

Sub-pathway: D-ribulose 5-phosphate from D-glucose 6-phosphate (oxidative stage)
Step 1 of 3: glucose-6-phosphate dehydrogenase (NADP(+)) (EC 1.1.1.49); glucose-6-phosphate dehydrogenase [NAD(P)(+)] (EC 1.1.1.363). Genes: zwf (MBEBAB_2281, A0A8E0NCX7)
  D-glucose 6-phosphate + NADP(+) = 6-phospho-D-glucono-1,5-lactone + NADPH + H(+) [RHEA:15841]
Step 2 of 3: 6-phosphogluconolactonase (EC 3.1.1.31). Genes: pgl (MBEBAB_2282, A0A8E0NCU5)
  6-phospho-D-glucono-1,5-lactone + H2O = 6-phospho-D-gluconate + H(+) [RHEA:12556]
